Organism: Vigna unguiculata. Proteins placed by automatic annotation (unreviewed entries).

Sub-pathway: S-adenosylmethioninamine from S-adenosyl-L-methionine
Step 1 of 1: adenosylmethionine decarboxylase (EC 4.1.1.50). Genes: DEO72_LG1g675 (A0A4D6KKU9), DEO72_LG2g231 (A0A4D6KTK9), DEO72_LG4g854 (A0A4D6LM77), DEO72_LG6g3356 (A0A4D6MFR5), DEO72_LG10g4030 (A0A4D6NGA2)
  S-adenosyl-L-methionine + H(+) = S-adenosyl 3-(methylsulfanyl)propylamine + CO2 [RHEA:15981]

Not placed at a step:
Other members. Genes: DEO72_LG3g1721 (A0A4D6LF53)

Pathway: S-adenosylmethioninamine biosynthesis (amine and polyamine biosynthesis) in Vigna unguiculata.
